# Protein homeostasis > proteolysis > serine-type peptidase activities > mitochondrion Clp-type protease complex > proteolytic component ClpP2

Organism: Elaeis guineensis
Source: MapMan bin assignment (PLAZA 5.0)

Genes assigned to this bin (1):
- p5.00_sc00062_p0073

Identifier: 19.4.2.8.1
Parent bin: Protein homeostasis > proteolysis > serine-type peptidase activities > mitochondrion Clp-type protease complex
